2735136.5 (emmamglass/ProbioticsAndWomensHealth): Phenylalanine, tyrosine and tryptophan biosynthesis
Organism: Corynebacterium wankanglinii
18 reactions and 22 genes.
The model file names no subsystems; reactions are grouped by the subsystem or pathway that their identifiers have in BiGG, VMH, KEGG or MetaCyc, so a group may be only a fragment of its pathway.
Gene identifiers with a prefix, such as cuv:CUREI_06650, appear to be sequence matches in KEGG and can belong to other species.

1. Shikimate 5-Dehydrogenase, EC 1.1.1.25, 1.1.1.282
   Shikimate + NADP <=> 3-Dehydroshikimate + NADPH + H+  (cytosol)
   Genes: cuv:CUREI_06650 or ptp:RCA23_c30470

2. 3-DEHYDROQUINATE-DEHYDRATASE-RXN, EC 4.2.1.10
   5-Dehydroquinate <=> H2O + 3-Dehydroshikimate  (cytosol)
   Genes: cuv:CUREI_06625

3. ATP:shikimate 3-phosphotransferase, EC 2.7.1.71
   ATP + Shikimate <=> 3-phosphoshikimate + ADP + H+  (cytosol)
   Genes: cuv:CUREI_06635

4. 3-Phosphoshikimate 1-Carboxyvinyltransferase, EC 2.5.1.19
   Phosphoenolpyruvate + 3-phosphoshikimate => Phosphate + 5-O--1-Carboxyvinyl-3-phosphoshikimate  (cytosol)
   Genes: cuv:CUREI_02485

5. Chorismate Synthase, EC 4.2.3.5
   5-O--1-Carboxyvinyl-3-phosphoshikimate => Phosphate + Chorismate  (cytosol)
   Genes: brv:CFK39_00005 or cuv:CUREI_06640

6. Chorismate Mutase, EC 5.4.99.5
   Chorismate => Prephenate  (cytosol)
   Genes: cgv:CGLAU_03675

7. Prephenate Dehydrogenase, EC 1.3.1.12
   NAD + Prephenate => NADH + CO2 + p-hydroxyphenylpyruvate  (cytosol)
   Genes: cuv:CUREI_00505

8. Prephenate Dehydratase, EC 4.2.1.51, 4.2.1.91
   H+ + Prephenate => H2O + CO2 + Phenylpyruvate  (cytosol)
   Genes: cii:CIMIT_11185 or mgy:MGMSRv2__1238 or pgb:H744_1c1050

9. ANS, EC 4.1.3.27
   L-Glutamine + Chorismate => Pyruvate + Anthranilate + L-Glutamate + H+  (cytosol)
   Genes: cuv:CUREI_11285 or cuv:CUREI_11280

10. ANPRT, EC 2.4.2.18
   Anthranilate + PRPP => N-5-phosphoribosyl-anthranilate + PPi + H+  (cytosol)
   Genes: cuv:CUREI_11290 or daa:AKL17_1428

11. Pra Isomerase, EC 5.3.1.24
   N-5-phosphoribosyl-anthranilate <=> 1-(2-carboxyphenylamino)-1-deoxyribulose 5-phosphate  (cytosol)
   Genes: cuv:CUREI_11295

12. 1-(2-Carboxyphenylamino)-1-deoxy-D-ribulose-5-phosphate, EC 4.1.1.48
   1-(2-carboxyphenylamino)-1-deoxyribulose 5-phosphate + H+ => H2O + CO2 + Indoleglycerol phosphate  (cytosol)
   Genes: cuv:CUREI_11295 or cuv:CUREI_07700

13. (1S,2R)-1-C-(Indol-3-Yl)Glycerol 3-Phosphate D-Glyceraldehyde-3-Phosphate-Lyase, EC 4.1.2.8, 4.2.1.20
   Indoleglycerol phosphate <=> indol + Glyceraldehyde3-phosphate  (cytosol)
   Genes: cuv:CUREI_11300 or cuv:CUREI_11305

14. L-Serine hydro-lyase (adding indoleglycerol-phosphate), EC 4.2.1.122, 4.2.1.20
   L-Serine + indol => L-Tryptophan + H2O  (cytosol)
   Genes: cuv:CUREI_11300 or cuv:CUREI_11305

15. Chorismate Pyruvate-Lyase (Amino-Accepting; Anthranilate-Forming), EC 4.1.3.27
   NH3 + Chorismate => H2O + Pyruvate + H+ + Anthranilate  (cytosol)
   Genes: cuv:CUREI_11285 or cuv:CUREI_11280

16. L-Arogenate hydro-lyase (decarboxylating), EC 4.2.1.51, 4.2.1.91
   Pretyrosine + H+ => H2O + CO2 + L-Phenylalanine  (cytosol)
   Genes: cii:CIMIT_11185 or mgy:MGMSRv2__1238 or pgb:H744_1c1050

17. Dahpsyn-Rxn.N, EC 2.5.1.54, 4.1.2.15
   H2O + Phosphoenolpyruvate + D-Erythrose4-phosphate => Phosphate + DAHP  (cytosol)
   Genes: cuv:CUREI_07990

18. 3-Dehydroquinate-Synthase-Rxn.D, EC 4.2.3.4
   DAHP => 5-Dehydroquinate + Phosphate  (cytosol)
   Genes: cuv:CUREI_06630

Genes: cgv:CGLAU_03675, cuv:CUREI_11285, cuv:CUREI_11280, brv:CFK39_00005, cuv:CUREI_06640, cuv:CUREI_11300, cuv:CUREI_11305, cuv:CUREI_06650, ptp:RCA23_c30470, cuv:CUREI_11290, daa:AKL17_1428, cuv:CUREI_06630, cuv:CUREI_06635, cuv:CUREI_11295, cuv:CUREI_07700, cuv:CUREI_00505, cii:CIMIT_11185, mgy:MGMSRv2__1238, pgb:H744_1c1050, cuv:CUREI_02485, cuv:CUREI_07990, cuv:CUREI_06625